Immune System

Organism: Rattus norvegicus
Source: Reactome R-RNO-168256

Inferred computationally, by protein orthology, from the curated human pathway; names of forms and residue numbers follow that pathway's proteins.

Sub-pathways:
- Adaptive Immune System
- Cytokine Signaling in Immune system
- Innate Immune System

Participating genes (sub-pathways included) (1790): 10090, 10168, 10404, 11345, 11346, 11986, 12790, 12857, 12900, 13826, 47205819, 4860, 4960, 5004, 6591, 6774, 6776, 6789, 6881, 6884, 6890, 6972, 7335, 7462, 7637, 7999, 8338, 8339, 8340, 8711, 9093, 9218, 9295, 9704, 9758, 9847, A0A0G2JY98, A0A0G2JZS9, A0A0G2K130, A0A0G2K1E1, A0A0G2K2T5, A0A0G2K4S5, A0A0G2K980, A0A0G2K9Z5, A0A0G2KAU4, A0A8I5Y149, A0A8I5Y4D3, A0A8I5Y662, A0A8I5Y735, A0A8I5Y7P7, A0A8I5Y817, A0A8I5Y846, A0A8I5Y9R1, A0A8I5Y9S1, A0A8I5YB87, A0A8I5ZKD4, A0A8I5ZMB4, A0A8I5ZMM5, A0A8I5ZN08, A0A8I5ZN60, A0A8I5ZNE7, A0A8I5ZNF0, A0A8I5ZNP8, A0A8I5ZQ09, A0A8I5ZQ24, A0A8I5ZRF2, A0A8I5ZTK7, A0A8I5ZTS2, A0A8I5ZWR1, A0A8I5ZXX6, A0A8I5ZYY0, A0A8I5ZZN6, A0A8I6A0T5, A0A8I6A1C5, A0A8I6A2E5, A0A8I6A4N8, A0A8I6A583, A0A8I6A6C3, A0A8I6A6W7, A0A8I6A7P3, A0A8I6A8M8, A0A8I6A938, A0A8I6A9T1, A0A8I6A9W1, A0A8I6A9Z8, A0A8I6AA60, A0A8I6AA96, A0A8I6AAL1, A0A8I6AAX0, A0A8I6ABQ0, A0A8I6ACJ3, A0A8I6AD89, A0A8I6ADJ6, A0A8I6ADU9, A0A8I6ADW6, A0A8I6AEB7, A0A8I6AEQ7, A0A8I6AEV5, A0A8I6AFL1, A0A8I6AFW8, A0A8I6AFZ4, A0A8I6AGQ8, A0A8I6AH36, A0A8I6AH64, A0A8I6AHX0, A0A8I6AHX6, A0A8I6AI27, A0A8I6AI41, A0A8I6AIM7, A0A8I6AIU4, A0A8I6AIV4, A0A8I6AJ98, A0A8I6AJF8, A0A8I6AJJ4, A0A8I6AJQ0, A0A8I6AK64, A0A8I6AKH5, A0A8I6AKK2, A0A8I6AKK4, A0A8I6AL23, A0A8I6AL36, A0A8I6ALW9, A0A8I6AM09, A0A8I6AM21, A0A8I6AM23, A0A8I6ANN1, A0A8I6ANR9, A0A8I6ANZ6, A0A8I6AP25, A0A8I6APP3, A0A8I6AQL1, A0A8I6AR94, A0A8I6ASE5, A0A8I6ASW5, A0A8I6AT35, A0A8I6ATG2, A0A8I6AUX9, A0A8I6B265, A0A8I6G2R9, A0A8I6G5H1, A0A8I6G8N5, A0A8I6G8Z3, A0A8I6GB19, A0A8I6GB78, A0A8I6GB90, A0A8I6GC23, A0A8I6GE36, A0A8I6GEV9, A0A8I6GHG7, A0A8I6GIW0, A0A8I6GIX4, A0A8I6GJ67, A0A8I6GK94, A0A8I6GKC3, A0A8I6GKZ2, A0A8I6GLV0, A0A8J8XB15, A0A8J8XQ64, A0A8J8Y6P7, A0A8J8YPS9, A1bg, A2m, AABR07044308.1, AABR07065781.1, AABR07065812.2, AABR07065813.1, AC109737.1, Aamp, Abi1, Abi2, Abl1, Acaa1b, Acly, Acp3, Actb, Actg1, Actr10, Actr1a, Actr1b, Actr2, Actr3, Adam10, Adam8, Adar, Adgre5, Adgrg3, Adrm1, Aga, Ager, Agl, Agpat2, Ahsg, Aim2, Akt1, Akt2, Akt3, Alad, Aldh3b1, Aldoa, Aldoc, Alox5, Alpk1, Ampd3, Anapc1, Anapc13, Anapc2, Anapc4, Anapc5, Anapc7, Ano6, Anpep, Anxa2, Aoc1, Ap1b1, Ap1g1, Ap1m1, Ap1m2, Ap1s2, Ap1s3, Ap2a1, Ap2a2, Ap2b1, Ap2m1, Ap2s1, Apaf1, Apeh, Apob, App, Aprt, Arel1, Arf1, Arg1, Arhgap45, Arih1, Arih2, Arl8a, Armc8, Arpc1a, Arpc1b, Arpc2, Arpc3, Arpc5, Arsa, Arsb, Art1, Asah1, Asb1, Asb12, Asb13, Asb14, Asb15, Asb16, Asb17, Asb18, Asb4, Asb5, Asb6, Asb7, Asb9, Ash2l, Atad3a, Atf1, Atf2, Atg7, Atox1, Atp11a, Atp11b, Atp6ap2, Atp6v0a1, Atp6v0a4, Atp6v0b, Atp6v0c, Atp6v0d1, Atp6v0d2, Atp6v0e1, Atp6v0e2, Atp6v1a, Atp6v1b1, Atp6v1b2, Atp6v1c1, Atp6v1c2, Atp6v1d, Atp6v1e1, Atp6v1e2, Atp6v1f, Atp6v1g1, Atp6v1g2, Atp6v1g3, Atp7a, Atp8b4, B0BMX8, B0BN89, B0BNN4, B1H212, B1WBX1, B1WC01, B2GUZ0, B2RYD9, B2RYE1, B2RYL8, B2RZ72, B2m, B3DM89, B3gnt3, B5DEP3, B5DF17, B5DF98, B5DFB2, B5DFI3, Baiap2, Bcl10, Bcl2l1, Becn1, Bin2, Birc2, Blmh, Blnk, Bpi, Bpifa1, Bpifa2, Bpifb1, Bpifb2, Bpifb4, Bpifb6, Bri3, Brk1, Brwd1, Bst1, Bst2, Btbd1, Btbd6, Btk, Btla, Btn1a1, Btn2a2, Btnl2, Btnl9, Btrc, C10h1orf35, C1h6orf120, C1qa, C1qb, C1qbp, C1qc, C1r, C1s, C3, C3ar1, C4a, C4b, C5, C5ar1, C5ar2, C6, C9, Cab39, Calm3, Calr, Camk2a, Camk2b, Camk2d, Camk2g, Camp, Cand1, Cant1, Canx, Cap1, Capn1, Capza1, Capza2, Card9, Casp1, Casp2, Casp3, Casp8, Casp9, Cat, Cbl, Cblb, Cbll1, Ccnd1, Ccnf, Ccr6, Cct2, Cct8, Cd101, Cd14, Cd160, Cd177, Cd180, Cd19, Cd1d1, Cd200, Cd200r1l, Cd207, Cd209a, Cd22, Cd226, Cd247, Cd274, Cd28, Cd300ld, Cd300le, Cd300lf, Cd300lg, Cd34, Cd36, Cd3d, Cd3e, Cd3g, Cd4, Cd40, Cd40lg, Cd44, Cd46, Cd47, Cd53, Cd55, Cd59b, Cd63, Cd68, Cd74, Cd79a, Cd79b, Cd80, Cd81, Cd86, Cd8a, Cd8b, Cd93, Cd96, Cda, Cdc16, Cdc20, Cdc23, Cdc26, Cdc27, Cdc34, Cdc42, Cdc50a, Cdk1, Cdk13, Cdk4, Ceacam1, Ceacam6, Cenpe, Cep290, Cfb, Cfd, Cfh, Cfhr1, Cfi, Cgm4, Chga, Chi3l1, Chit1, Chmp2a, Chrnb4, Chuk, Ckap4, Clcf1, Clec2e, Clec4a, Clec4a2, Clec4a3, Clec4b2, Clec4d, Clec4e, Clec4g, Clec5a, Clec6a-ps1, Clec7a, Clta, Cltc, Clu, Cmtm6, Cnn2, Cnpy3, Cntf, Cntfr, Colec10, Commd3, Commd9, Copb1, Cops5, Cotl1, Cpb2, Cpn1, Cpn2, Cpne1, Cpne3, Cpped1, Cr1l, Cr2, Cracr2a, Creb1, Crebbp, Creg1, Crisp2, Crispld2, Crk, Crkl, Crlf1, Crp, Crtam, Csf1, Csf1r, Csf2, Csf2rb, Csf3, Csk, Csnk2a1, Csnk2a2, Csnk2b, Cst3, Cstb, Ctf1, Ctla4, Ctnnb1, Ctsa, Ctsb, Ctsc, Ctsd, Ctse, Ctsf, Ctsg, Ctsh, Ctsk, Ctsl, Ctso, Ctss, Ctsz, Cul1, Cul2, Cul3, Cul5, Cul7, Cxadr, Cxcl1, Cxcr1, Cxcr2, Cyb5r3, Cyba, Cybb, Cyfip1, Cyfip2, Cyld, D3ZC54, D3ZCD6, D3ZE08, D3ZFI7, D3ZJ08, D3ZMY4, D3ZPL2, D3ZRG6, D3ZWD9, D3ZXP3, D4A096, D4A1A5, D4A4T0, D4ADD8, Dad1, Dapp1, Dcaf1, Dctn1, Dctn2, Dctn4, Ddost, Ddx3x, Defa24, Defa3, Defa31, Defa5, Defa6, Defa8, Defa9, Defal1, Defb1, Defb14, Defb17, Defb18, Defb21, Defb25, Defb28, Defb30, Defb43, Defb47, Defb5, Degs1, Dera, Derl2, Derl3, Det1, Dgat1, Dhx36, Dhx9, Diaph1, Dnajc13, Dnajc3, Dnajc5, Dnase1l1, Dnm1, Dnm2, Dnm3, Dock2, Dok3, Dpp7, Dsc1, Dsg1, Dsp, Dtx3l, Dtx4, Dusp3, Dusp4, Dusp6, Dusp7, Dync1h1, Dync1i1, Dync1i2, Dync1li1, Dync1li2, Dynll1, Dynll2, Dynlt1, Dzip3, ENSRNOG00000062685, ENSRNOG00000062820, ENSRNOG00000063341, ENSRNOG00000064041, ENSRNOG00000064085, ENSRNOG00000064129, ENSRNOG00000064486, ENSRNOG00000065690, ENSRNOG00000066926, ENSRNOG00000067643, ENSRNOG00000067679, ENSRNOG00000067708, ENSRNOG00000068499, ENSRNOG00000069940, ENSRNOG00000070159, ENSRNOG00000070192, ENSRNOG00000070415, ENSRNOG00000070810, ENSRNOG00000070986, Ear1, Ear1l1, Ebi3, Ecsit, Eda, Eda2r, Edar, Edaradd, Eea1, Eed, Eef1a1, Eef2, Eif2ak2, Elane, Elmo1, Elmo2, Elob, Eloc, Enpp4, Ep300, Eppin, Epx, Erap1, Erlec1, Erlin1, Erlin2, Ezh2, F12, F1LQF2, F1LX35, F1LYF1, F1LYM5, F1LYU3, F2, F6SX11, F7EMF7, F7EUE3, F7EYG9, F7EYK0, F7FD31, F7FLN8, Faap100, Faap20, Faap24, Fabp5, Fadd, Faf2, Fanca, Fancb, Fancc, Fance, Fancf, Fancg, Fancl, Fancm, Fbxl15, Fbxl16, Fbxl19, Fbxl21, Fbxl3, Fbxl4, Fbxl5, Fbxl7, Fbxo10, Fbxo11, Fbxo15, Fbxo17, Fbxo2, Fbxo21, Fbxo22, Fbxo27, Fbxo30, Fbxo31, Fbxo32, Fbxo4, Fbxo40, Fbxo41, Fbxo44, Fbxo6, Fbxo7, Fbxo9, Fbxw11, Fbxw17, Fbxw2, Fbxw4, Fbxw5, Fbxw7, Fbxw8, Fbxw9, Fcer1a, Fcer1g, Fcgr1a, Fcgr2b, Fcgr3a, Fcna, Fcnb, Fga, Fgb, Fgg, Fgl2, Fgr, Fkbp1a, Flnb, Flt3, Fnta, Fntb, Folr2, Fos, Foxo3, Fpr1, Fpr2, Frk, Frmpd3, Fth1, Fth1-ps5, Ftl1, Fuca1, Fuca2, Furin, Fyb1, Fyn, Fzr1, G3V7Q7, Gaa, Gab2, Galns, Gan, Gbp1, Gbp2, Gbp3, Gbp5, Gca, Gdi2, Ggh, Gh1, Ghdc, Ghr, Gla, Glb1, Glipr1, Glmn, Gm2a, Gmfg, Gns, Golga7, Gpi, Gpr84, Grap2, Grb10, Grb2, Grn, Gsdmd, Gsdme, Gsk3b, Gsn, Gstp1, Gusb, Gyg1, H2-m10.6l, H2ab2, H2ac1, H2ac10, H2ac18, H2ac4, H2aj, H2az1, H2az2, H2bc1, H2bc4, H2bcl1, H3c10, H3f3b, H4c2, Hace1, Hbb-b1, Hck, Hcst, Hebp2, Hectd2, Hectd3, Hecw2, Herc1, Herc2, Herc3, Herc4, Herc6, Hexb, Hgsnat, Hist1h2ai, Hist1h2bq, Hist3h2ba, Hk3, Hmgb1-ps33, Hmgb1-ps34, Hmgb1l2, Hmox2, Hp, Hpse, Hras, Hrg, Hsp90aa1, Hsp90ab1, Hsp90b1, Hspa1a, Hspa1b, Hspa1l, Hspa2, Hspa5, Hspa8, Huwe1, Hvcn1, Icam1, Icam2, Icam4, Icam5, Icos, Icoslg, Idh1, Ifi30, Ifi44, Ifi44l, Ifitm1, Ifitm3, Ifitm3-ps2, Ifna1, Ifna4, Ifna4l1, Ifna5, Ifnar1, Ifnar2, Ifnb1, Ifng, Ifngr1, Ifngr2, Ifnl1, Ifnl3, Ifnlr1, Igf2r, Ighl12, Ighl4, Ighv-ps3, Igkvl13, Iglc1, Igll1, Ikbkb, Ikbke, Ikbkg, Il10, Il10ra, Il10rb, Il11, Il11ra1, Il12a, Il12b, Il12rb1, Il12rb2, Il13, Il13ra2, Il15, Il15ra, Il16, Il18, Il18bp, Il18r1, Il18rap, Il1a, Il1b, Il1f10, Il1r1, Il1r2, Il1rap, Il1rapl1, Il1rl1, Il1rl2, Il1rn, Il2, Il20, Il20ra, Il20rb, Il21, Il22, Il22ra1, Il22ra2, Il23a, Il23r, Il24, Il27, Il2ra, Il2rb, Il3, Il31ra, Il33, Il34, Il36a, Il36g, Il36rn, Il4, Il4r, Il5, Il6, Il6r, Il6st, Il7, Il7r, Il9, Il9r, Ilf2, Ilf3, Impdh1, Impdh2, Inpp5d, Inppl1, Iqgap2, Irag2, Irak1, Irak2, Irak3, Irak4, Irf3, Irf5, Irf7, Irf9, Irs1, Irs2, Isg15, Ist1, Itch, Itga4, Itgal, Itgav, Itgax, Itgb1, Itgb2, Itgb7, Itk, Itln1, Itpr1, Itpr2, Itpr3, Jak2, Jak3, Jaml, Jun, Jup, Kbtbd7, Kbtbd8, Kcmf1, Kcnab2, Kctd6, Kctd7, Keap1, Kif11, Kif15, Kif18a, Kif22, Kif23, Kif26a, Kif2a, Kif2b, Kif2c, Kif3a, Kif3b, Kif3c, Kif4a, Kif4b, Kif5a, Kif5b, Kifap3, Kir3dl1, Klc1, Klc2, Klc3, Klc4, Klhl11, Klhl13, Klhl2, Klhl20, Klhl21, Klhl22, Klhl25, Klhl3, Klhl41, Klhl5, Klkb1, Klrb1a, Klrc1, Klrd1, Klrk1, Kmt2a, Kmt2c, Kng2l1, Kpna1, Kpnb1, Kras, Krt1, LOC100910497, LOC102554637, LOC108349283, LOC120093164, LOC120093169, LOC120103158, LOC120103159, LOC134481331, Lag3, Lair1, Lamp1, Lamp2, Lamtor1, Lamtor2, Lamtor3, Lat, Lat2, Lbp, Lck, Lcn2, Lcp2, Lgals3, Lgmn, Lif, Lifr, Lilrc2, Limk1, Lmo7, Lnpep, Lnx1, Lonrf1, Lpcat1, Lpo, Lrr1, Lrrc14, Lrrc41, Lrrc7, Lrsam1, Lta, Lta4h, Ltb, Ltbr, Ltf, Ltn1, Ly86, Ly96, Lyn, Lyz2, M0R692, M0R7Q2, M0RAT3, M0RBD5, M0RBQ5, M0RCL7, M0RDZ5, M0RE02, M0RE10, Madcam1, Magt1, Malt1, Man2b1, Manba, Map2k3, Map2k6, Map2k7, Map3k1, Map3k14, Map3k7, Map3k8, Mapk1, Mapk10, Mapk11, Mapk12, Mapk13, Mapk14, Mapk3, Mapk7, Mapk8, Mapk9, Mapkap1, Mapkapk2, Mapkapk3, Mapt, Masp1, Masp2, Mavs, Mbl2, Mcemp1, Mefv, Mex3c, Mgrn1, Mgst1, Mib2, Mif, Mkrn1, Mlec, Mlst8, Mme, Mmp25, Mmp8, Mmp9, Mnda, Mospd2, Mpo, Mrc1, Mrc2, Mre11, Ms4a2, Ms4a3, Mtor, Mvp, Mx2, Myd88, Myh9, Mylip, Myo10, Myo1c, Myo5a, Myo9b, N4bp1, Naprt, Nbeal2, Ncf1, Ncf2, Ncf4, Nck1, Nckap1, Nckap1l, Nckipsd, Ncstn, Nectin2, Nedd4, Nek2l1, Neu1, Nfam1, Nfasc, Nfatc1, Nfatc2, Nfatc3, Nfkb1, Nfkbia, Nfkbib, Nfkbie, Nit2, Nkiras1, Nkiras2, Nlrc5, Nlrp1a, Nlrp3, Nlrp4, Nlrx1, Nme2, Nod1, Nod2, Nos1, Nos2, Nos3, Np4, Npc2, Npepps, Npm1, Nras, O54871, Oasl, Olfm4, Olr1, Optn, Orm1, Ormdl3, Os9, Osbpl1a, Oscar, Osm, Osmr, Ost4, Ostc, Ostf1, P20759, P20762, P2rx1, P2rx7, P4hb, Pa2g4, Padi2, Pafah1b2, Pag1, Pak1, Pak2, Pak3, Panx1, Pdap1, Pdcd1, Pdcd1lg2, Pde12, Pdia3, Pdpk1, Pdxk, Pecam1, Peli2, Pfkl, Pgam1, Pggt1b, Pglyrp1, Pglyrp2, Pglyrp3, Pglyrp4, Pgm1, Pgm2, Pgrmc1, Pianp, Pias1, Pigr, Pik3ap1, Pik3c3, Pik3ca, Pik3cb, Pik3cd, Pik3cg, Pik3r1, Pik3r2, Pik3r3, Pik3r4, Pik3r5, Pik3r6, Pilrb1l2, Pilrb2l4, Pilrb2l5, Pim1, Pja1, Pja2, Pkml1, Pkp1, Pla2g2a, Pla2g6, Plac8, Plau, Plaur, Plcg1, Plcg2, Pld1, Pld2, Pld3, Pld4, Plpp4, Plpp5, Pnp, Ppia, Ppie, Ppl, Ppm1b, Ppp2ca, Ppp2cb, Ppp2r1a, Ppp2r1b, Ppp2r5a, Ppp2r5b, Ppp2r5d, Ppp2r5e, Ppp3ca, Ppp3cb, Ppp3r1, Prcp, Prdx4, Prdx6, Prg2, Prg3, Prkaa1, Prkaa2, Prkab1, Prkab2, Prkaca, Prkacb, Prkag1, Prkag2, Prkag3, Prkcb, Prkcd, Prkce, Prkcq, Prkg1, Prkn, Prkra, Prl, Prlr, Prr5, Prss1, Prss2, Prss2l1, Prss3, Prtn3, Psap, Psen1, Psg29, Psgb1, Psma1, Psma2, Psma3, Psma4, Psma5, Psma6, Psma7, Psmb1, Psmb10, Psmb2, Psmb3, Psmb4, Psmb5, Psmb6, Psmb6l1, Psmb7, Psmb8, Psmb9, Psmc1, Psmc2, Psmc3, Psmc4, Psmc5, Psmd1, Psmd11, Psmd12, Psmd13, Psmd2, Psmd6, Psmd7, Psmd8, Psme1, Psme2, Pstpip1, Ptafr, Pten, Ptges2, Ptk2, Ptk2b, Ptpn1, Ptpn11, Ptpn2, Ptpn22, Ptpn4, Ptpn6, Ptprb, Ptprc, Ptprn2, Ptprz1, Ptx3, Pycard, Pygb, Pygl, Q32ZF2, Q3ZAU6, Q4V8E2, Q561K3, Q5PQZ9, Q5U2Z4, Q5U334, Q5VLR5, Q5XIE4, Q6AYE0, Q6MFZ3, Q6MFZ4, Q6MGB0, Q99ME0, Qpct, Qsox1, RT1-A2, RT1-Ba, RT1-Bb, RT1-DMb, RT1-DOb, RT1-Da, RT1-Db1, RT1-Db2, RT1-Ha, RT1-M1-5, RT1-M2, RT1-M5, RT1-M6-2, RT1-N3, Rab10, Rab14, Rab18, Rab27a, Rab31, Rab37, Rab3a, Rab3d, Rab44, Rab4b, Rab5b, Rab5c, Rab6a, Rab7a, Rab9b, Rac1, Rac2, Racgap1, Raf1, Rap1a, Rap1b, Rap1gap, Rap1gap2, Rap2b, Rap2c, Rapgef1, Rapgef3, Rapgef4, Rasgrp1, Rasgrp2, Ratnp-3b, Rbbp5, Rbbp6, Rbbp7, Rbck1, Rbsn, Rbx1, Reg3a, Reg3b, Reg3g, Rel, Rela, Relb, Retn, Rhoa, Rhof, Rhog, Rictor, Rig1, Rilp, Ripk1, Ripk2, Ripk3, Rlim, Rnase17, Rnase2, Rnase3, Rnase6, Rnasel, Rnf111, Rnf114, Rnf115, Rnf123, Rnf126, Rnf130, Rnf138, Rnf144b, Rnf182, Rnf185, Rnf19a, Rnf19b, Rnf213, Rnf217, Rnf220, Rnf25, Rnf34, Rnf4, Rnf41, Rnf5, Rock1, Rpn1, Rpn2, Rps27a, Rps6ka1, Rps6ka2, Rps6ka3, Rps6ka5, S100a1, S100a11, S100a8, S100a9, S100b, Sar1b, Sarm1, Scamp1, Sdc1, Sdcbp, Sec13, Sec23a, Sec24a, Sec24b, Sec24c, Sec24d, Sec31a, Sel1l, Sell, Serpina1, Serpina3n, Serpinb10, Serpinb12, Serpinb1a, Serpinb6a, Serping1, Sfn, Sh2b1, Sh3gl2, Sh3glb2, Sh3kbp1, Sh3rf1, Shc1, Siah1, Siah2, Siglec1, Siglec15, Siglece, Siglecf, Siglecg, Sipa1, Sirpa, Skp1, Slamf6, Slamf7, Slc11a1, Slc15a4, Slc27a2, Slc2a3, Slc2a5, Slc44a2, Slco4c1, Smarca4, Smurf1, Smurf2, Snap23, Snap25, Snap29, Snca, Snx29, Socs1, Socs3, Socs5, Sos1, Sos2, Sphk1, Spsb2, Spsb4, Sptan1, Sptbn2, Sqstm1, Src, Srp14, Stat3, Stat4, Stat5a, Stat5b, Stat6, Stath, Stbd1, Stim1, Sting1, Stk10, Stk11ip, Stom, Stt3b, Stx1a, Stx3, Stx4, Stxbp2, Sugt1, Sumo1, Suz12, Svip, Svs3b, Syk, Syngr1, Tab1, Tab2, Tab3, Tap1, Tap2, Tapbp, Tarbp2, Tarm1, Tasl, Tax1bp1, Tbk1, Tcirg1, Tec, Them4, Thop1, Ticam1, Ticam2, Tifa, Timp2, Tirap, Tlr1, Tlr10, Tlr2, Tlr4, Tlr6, Tlr8, Tlr9, Tmc6, Tmem179b, Tmem258b, Tmem63a, Tnf, Tnfaip6, Tnfrsf11a, Tnfrsf11b, Tnfrsf12a, Tnfrsf13c, Tnfrsf18, Tnfrsf1a, Tnfrsf1b, Tnfrsf25, Tnfrsf4, Tnfrsf8, Tnfrsf9, Tnfsf11, Tnfsf12, Tnfsf13, Tnfsf13b, Tnfsf14, Tnfsf15, Tnfsf18, Tnfsf4, Tnfsf8, Tnfsf9, Tnip2, Tollip, Tom1, Tomm70, Tp53, Tpp2, Traf2, Traf3, Traf6, Traip, Trappc1, Trat1, Trav19, Trbvl1, Trem1, Trem2, Treml2, Treml4, Trib3, Trim11, Trim21, Trim25, Trim32, Trim36, Trim37, Trim39, Trim41, Trim50, Trim63, Trim69, Trim71, Trim9, Trip12, Trpc1, Trpm2, Try10, Try5, Tslp, Tspan14, Ttr, Tubb4b, Tubb5, Tusc3, Txk, Txlna, Txn1, Txndc5, Txnip, Tyk2, Tyrobp, Uba1, Uba3, Uba5, Uba52, Uba6, Uba7, Ubac1, Ubb, Ubc, Ube2a, Ube2b, Ube2c, Ube2d1, Ube2d2, Ube2d3, Ube2e1, Ube2e2, Ube2e3, Ube2f, Ube2g1, Ube2g2, Ube2j1, Ube2j2, Ube2k, Ube2l3, Ube2l6, Ube2n, Ube2o, Ube2q1, Ube2r2, Ube2s, Ube2u, Ube2v2, Ube2w, Ube2wl1, Ube2z, Ube3a, Ube3b, Ube3c, Ube3d, Ube4a, Ubox5, Ubr2, Ubr4, Ufl1, Unc13d, Unc93b1, Unkl, Usp14, Usp18, Vamp2, Vamp3, Vamp7, Vamp8, Vapa, Vat1, Vav1, Vav2, Vav3, Vcam1, Vcl, Vcp, Vhl, Vnn1, Vps35l, Vrk3, Wasf1, Wasf2, Wasf3, Wdr5, Wipf1, Wipf3, Wwp1, Xdh, Xrcc5, Xrcc6, Ybx1, Yes1, Ypel5, Ywhab, Ywhag, Ywhaz, Zap70, Zbtb16, Znrf1, Znrf2